Pathway: Pyruvate metabolism - Streptomyces huangiella
KEGG pathway shug00620
Organism: Streptomyces huangiella (Prokaryotes > Bacteria > Actinomycetota > Streptomyces)
Derived from the reference map by orthology, which does not show that the pathway is active here.
Only part of this genome's gene assignments is listed here.
Class: Metabolism > Carbohydrate metabolism

## C4-dicarboxylic acid cycle, NADP - malic enzyme type (module M00172, partly present)
1. Phosphoenolpyruvate => Oxaloacetate. Orthophosphate + Oxaloacetate <=> H2O + Phosphoenolpyruvate + CO2 (R00345, EC 4.1.1.31). Catalysed by phosphoenolpyruvate carboxylase: ppc (ABVG11_14640).
2. Oxaloacetate <=> (S)-Malate. Reaction R00343.
3. (S)-Malate <=> Pyruvate + CO2. Reaction R00216.
4. Pyruvate <=> Phosphoenolpyruvate. ATP + Pyruvate + Orthophosphate <=> AMP + Phosphoenolpyruvate + Diphosphate (R00206, EC 2.7.9.1). Catalysed by pyruvate, orthophosphate dikinase: ppdK (ABVG11_25640).

## Further reactions
* Pyruvate <=> Acetyl-CoA. 2 Reduced ferredoxin + Acetyl-CoA + CO2 + 2 H+ <=> 2 Oxidized ferredoxin + Pyruvate + CoA (R01196, EC 1.2.7.11). Catalysed by 2-oxoglutarate/2-oxoacid ferredoxin oxidoreductase subunit beta: ABVG11_16400.
* [Dihydrolipoyllysine-residue acetyltransferase] S-acetyldihydrolipoyllysine <=> Acetyl-CoA + Enzyme N6-(dihydrolipoyl)lysine. Acetyl-CoA + Enzyme N6-(dihydrolipoyl)lysine <=> CoA + [Dihydrolipoyllysine-residue acetyltransferase] S-acetyldihydrolipoyllysine (R02569, EC 2.3.1.12). Catalysed by pyruvate dehydrogenase E2 component (dihydrolipoyllysine-residue acetyltransferase): sucB (ABVG11_27310).
* Acetyl-CoA <=> Acetyl phosphate. Acetyl-CoA + Orthophosphate <=> CoA + Acetyl phosphate (R00230, EC 2.3.1.8). Catalysed by phosphate acetyltransferase: pta (ABVG11_12225).
* Phosphoenolpyruvate => Pyruvate. ATP + Pyruvate <=> ADP + Phosphoenolpyruvate (R00200, EC 2.7.1.40). Catalysed by pyruvate kinase: pyk (ABVG11_12235), pyk (ABVG11_28140).
* Acetyl-CoA => Malonyl-CoA. ATP + Acetyl-CoA + HCO3- <=> ADP + Orthophosphate + Malonyl-CoA (R00742, EC 6.4.1.2). Catalysed by acetyl-CoA carboxylase carboxyl transferase subunit beta: accD (ABVG11_08830).
* Acetyl-CoA => alpha-Isopropylmalate. alpha-Isopropylmalate + CoA <=> Acetyl-CoA + 3-Methyl-2-oxobutanoic acid + H2O (R01213, EC 2.3.3.13). Catalysed by 2-isopropylmalate synthase: cimA (ABVG11_11690), leuA (ABVG11_25420).
* Phosphoenolpyruvate => Pyruvate. Nucleoside triphosphate + Pyruvate <=> NDP + Phosphoenolpyruvate (R02320, EC 2.7.1.40). Catalysed by pyruvate kinase: pyk.

## Modules complete in this genome
* Phosphate acetyltransferase-acetate kinase pathway, acetyl-CoA => acetate (M00579)
